Pyridoxal 5'-phosphate biosynthesis

Organism: Digitaria exilis
Source: Plant Reactome R-DEX-1119594; GO: pyridoxal 5'-phosphate biosynthetic process (GO:0042823)

Inferred computationally, by protein orthology, from the curated rice pathway; names of forms and residue numbers follow that pathway's proteins.

Part of: Cofactor biosyntheses

Steps (the source gives no order):

Step 1. 1-deoxy-D-xylulose-5-phosphate synthase
Inputs: D-glyceraldehyde-3-phosphate + PYR
Outputs: 1-deoxy-D-xylulose 5-phosphate + CO2
Location: cytosol
Enzyme or catalyst: 1-deoxy-D-xylulose-5-phosphate synthase, 1-deoxy-D-xylulose-5-phosphate synthase activity (EC 2.2.1.7)
Where:
  D-glyceraldehyde-3-phosphate = glyceraldehyde 3-phosphate
  PYR = pyruvate
  1-deoxy-D-xylulose-5-phosphate synthase = any of Homologues of transketolase (LOC_OS05G33840.1), Homologues of transketolase (LOC_OS07G09190.1), Dexi4B01G0003150
  Homologues of transketolase (LOC_OS05G33840.1) = any of Dexi3B01G0024860, Dexi3A01G0024160
  Homologues of transketolase (LOC_OS07G09190.1) = any of Dexi2B01G0005280, Dexi2A01G0005800
Leads on, in another pathway, to: 2-C-methyl-D-erythritol-4-phosphate+NADP+->1-deoxy-D-xylulose 5-phosphate+NADPH (in Methylerythritol phosphate pathway)

Step 2. pyridoxal 5'-phosphate synthase
Inputs: PDXP + O2
Outputs: H2O2 + PXLP
Location: cytosol
Enzyme or catalyst: pyridoxal 5'-phosphate synthase, pyridoxamine phosphate oxidase activity (EC 1.4.3.5)
Where:
  PDXP = pyridoxine 5'-phosphate
  PXLP = pyridoxal 5'-phosphate(2-)
  pyridoxal 5'-phosphate synthase = any of Homologues of pyridoxamine 5'-phosphate oxidase family protein (LOC_OS03G02450.1), Homologues of pyridoxamine 5'-phosphate oxidase family protein (LOC_OS02G05500.1), Homologues of pyridoxamine 5'-phosphate oxidase family protein (LOC_OS10G23120.1)
  Homologues of pyridoxamine 5'-phosphate oxidase family protein (LOC_OS03G02450.1) = any of DexiUA01G0025300, Dexi9A01G0049170
  Homologues of pyridoxamine 5'-phosphate oxidase family protein (LOC_OS02G05500.1) = any of Dexi1B01G0004110, Dexi1A01G0004000
  Homologues of pyridoxamine 5'-phosphate oxidase family protein (LOC_OS10G23120.1) = any of Dexi9A01G0024770, Dexi9B01G0024170

Participating genes (11): Dexi1A01G0004000, Dexi1B01G0004110, Dexi2A01G0005800, Dexi2B01G0005280, Dexi3A01G0024160, Dexi3B01G0024860, Dexi4B01G0003150, Dexi9A01G0024770, Dexi9A01G0049170, Dexi9B01G0024170, DexiUA01G0025300